# Ctc1
Organism: Mus musculus (translated from human by orthology)
Identifier: Q5SUQ9
Protein name: CST complex subunit CTC1

Regulation collected from pathway and interaction resources:
1. E2f4 (Transcription factor E2F4) regulates transcription of Ctc1 [HTRIdb; PMID 17531812]
2. Foxp3 (Forkhead box protein P3) regulates transcription of Ctc1 [HTRIdb; PMID 20554955]
3. Binding partners, no direction known: Pot1 [DIP, HINT; PMID 22763445, 37215005]; Stn1 [DIP, HINT, IntAct; PMID 22763445, 19854130, 32499435, 33961781, 35578024, 35830881, 37215005]; Ten1 [HINT, IntAct; PMID 19854130, 22763445, 33961781, 35578024, 28514442]; Tpp1 [DIP, HINT; PMID 22763445, 25172512]